Regulon: Seita.6G154200 targets
Species: Setaria italica
Database: PlantRegMap
Method: promoter motif matches that lie in conserved elements or pass the FunTFBS conservation filter

Targets with a functional binding site (FunTFBS) (17):
Seita.1G203600 Seita.1G240200 Seita.3G397100 Seita.4G013300 Seita.4G235900 Seita.5G154800 Seita.5G166900 Seita.5G228000 Seita.6G027600 Seita.6G181000 Seita.7G020900 Seita.7G301500 Seita.7G322800 Seita.8G153300 Seita.9G031400 Seita.9G163600 Seita.9G250800

Targets with a motif in a conserved element (73):
Seita.1G092500, Seita.1G097700, Seita.1G097800, Seita.1G174300, Seita.1G206900, Seita.1G240400, Seita.1G240500, Seita.1G319600, Seita.2G031600, Seita.2G099400, Seita.2G099600, Seita.2G133400, Seita.2G139800, Seita.2G190400, Seita.2G226700, Seita.2G246300, Seita.2G335900, Seita.2G370400, Seita.2G387800, Seita.2G389200, Seita.2G389400, Seita.2G426600, Seita.3G023900, Seita.3G038700, Seita.3G059600,
Seita.3G080000, Seita.3G118900, Seita.3G158500, Seita.3G260600, Seita.3G275500, Seita.3G326800, Seita.3G379200, Seita.4G018200, Seita.4G279200, Seita.5G055100, Seita.5G089500, Seita.5G089600, Seita.5G278900, Seita.5G279000, Seita.5G360800, Seita.5G368800, Seita.5G386300, Seita.5G437300, Seita.6G013100, Seita.6G055900, Seita.6G096800, Seita.6G116500, Seita.6G167400, Seita.6G206400, Seita.7G007200,
Seita.7G062900, Seita.7G087800, Seita.7G141500, Seita.7G160100, Seita.7G214400, Seita.7G217800, Seita.7G239800, Seita.7G274000, Seita.7G331000, Seita.8G015100, Seita.8G036800, Seita.8G170900, Seita.9G072500, Seita.9G108400, Seita.9G261900, Seita.9G265300, Seita.9G349800, Seita.9G371700, Seita.9G445800, Seita.9G448300, Seita.9G507200, Seita.9G540800, Seita.J021400
